MapMan bin: Multi-process regulation > circadian clock system > evening element regulation > Evening Complex (EC) > component LUX
Species: Solanum lycopersicum
Database: MapMan bin assignment (PLAZA 5.0)
Identifier: 27.1.6.3.1
Parent bin: Multi-process regulation > circadian clock system > evening element regulation > Evening Complex (EC)

Genes assigned to this bin (2):
- Solyc06g005680.4
- PCL1 (transcription factor PCL1)
